Enterobacterial common antigen biosynthesis in Edwardsiella tarda FL6-60

Class: Bacterial outer membrane biogenesis. Proteins placed by automatic annotation (unreviewed entries).

Member: dTDP-4-amino-4,6-dideoxygalactose transaminase (EC 2.6.1.59). Genes: rffA (ETAF_0081, A0A0H3DNT6)
  dTDP-4-amino-4,6-dideoxy-alpha-D-galactose + 2-oxoglutarate = dTDP-4-dehydro-6-deoxy-alpha-D-glucose + L-glutamate [RHEA:10368]
Member: UDP-N-acetylglucosamine 2-epimerase (non-hydrolyzing) (EC 5.1.3.14). Genes: wecB (ETAF_0076, A0A0H3DNT2)
  UDP-N-acetyl-alpha-D-glucosamine = UDP-N-acetyl-alpha-D-mannosamine [RHEA:17213]
Member: UDP-N-acetyl-D-mannosamine dehydrogenase (EC 1.1.1.336). Genes: wecC (ETAF_0077, A0A0H3DNV4)
  UDP-N-acetyl-alpha-D-mannosamine + 2 NAD(+) + H2O = UDP-N-acetyl-alpha-D-mannosaminouronate + 2 NADH + 3 H(+) [RHEA:25780]
Member: UDP-N-acetylglucosamine--undecaprenyl-phosphate N-acetylglucosaminephosphotransferase (EC 2.7.8.33). Genes: wecA (ETAF_0074, A0A0H3DLQ7)
  di-trans,octa-cis-undecaprenyl phosphate + UDP-N-acetyl-alpha-D-glucosamine = N-acetyl-alpha-D-glucosaminyl-di-trans,octa-cis-undecaprenyl diphosphate + UMP [RHEA:28090]
Member: lipopolysaccharide N-acetylmannosaminouronosyltransferase (EC 2.4.1.180). Genes: wecG (ETAF_0085, A0A0H3DM18)
  UDP-N-acetyl-alpha-D-mannosaminouronate + N-acetyl-alpha-D-glucosaminyl-di-trans,octa-cis-undecaprenyl diphosphate = beta-D-ManNAcA-(1->4)-alpha-D-GlcNAc-di-trans,octa-cis-undecaprenyl diphosphate + UDP + H(+) [RHEA:28366]
Member: TDP-N-acetylfucosamine:lipid II N-acetylfucosaminyltransferase (EC 2.4.1.325). Genes: wecF (ETAF_0083, A0A0H3DQA5)
  beta-D-ManNAcA-(1->4)-alpha-D-GlcNAc-di-trans,octa-cis-undecaprenyl diphosphate + dTDP-4-acetamido-4,6-dideoxy-alpha-D-galactose = alpha-D-FucNAc4-(1->4)-beta-D-ManNAcA-(1->4)-D-GlcNAc-undecaprenyl diphosphate + dTDP + H(+) [RHEA:28759]
Member: dTDP-4-amino-4,6-dideoxy-D-galactose acyltransferase (EC 2.3.1.210). Genes: rffC (ETAF_0080, A0A0H3DM15)
  dTDP-4-amino-4,6-dideoxy-alpha-D-galactose + acetyl-CoA = dTDP-4-acetamido-4,6-dideoxy-alpha-D-galactose + CoA + H(+) [RHEA:34443]
Other members. Genes: wzyE (ETAF_0084, A0A0H3DLR3), wzzE (ETAF_0075, A0A0H3DM11), wzxE (ETAF_0082, A0A0H3DNW0)
